Clusters of the STRING functional association network
Organism: Pseudomonas entomophila L48

Band 7 domain, and Ribosomal RNA methyltransferase, FtsJ domain: ftsJ, ftsH, hflK, hflC, PSEEN_RS12485
Helix_turn_helix, Lux Regulon: PSEEN_RS01065, PSEEN_RS02005, PSEEN_RS02010, PSEEN_RS26070, PSEEN_RS11275, PSEEN_RS14215, PSEEN_RS14385, gacA, PSEEN_RS16565, PSEEN_RS17225, PSEEN_RS17230
Histidine kinase, and Helix_turn_helix, Lux Regulon: PSEEN_RS02005, PSEEN_RS02010, PSEEN_RS26070, PSEEN_RS17225, PSEEN_RS17230
Mixed, incl. Protein of unknown function DUF3313, and Cellular response to pH: PSEEN_RS14030, PSEEN_RS14035, PSEEN_RS14040, PSEEN_RS14045, PSEEN_RS14050
Mixed, incl. Chromosome partition, and YCII-related: smc, scpB, PSEEN_RS18015, PSEEN_RS18020, PSEEN_RS18025, ispZ, PSEEN_RS18035
Mixed, incl. P-type potassium transmembrane transporter activity, and Regulation of signaling: kdpE, kdpD, kdpC, kdpB, kdpA, kdpF, PSEEN_RS16690, PSEEN_RS16695, PSEEN_RS16700, PSEEN_RS16705, PSEEN_RS16710, sixA, PSEEN_RS16720
Mixed, incl. Regulation of signaling, and AI-2E family transporter: PSEEN_RS16690, PSEEN_RS16695, PSEEN_RS16700, PSEEN_RS16705, PSEEN_RS16710, sixA, PSEEN_RS16720
P-type potassium transmembrane transporter activity, and UspA: kdpE, kdpD, kdpC, kdpB, kdpA, kdpF
Mixed, incl. Glycine zipper, and Citrate transporter-like domain: PSEEN_RS10495, PSEEN_RS10500, PSEEN_RS10505, PSEEN_RS10510, PSEEN_RS10515
Mixed, incl. Pseudouridine synthase, RsuA/RluB/E/F, and Diguanylate cyclase activity: PSEEN_RS19960, PSEEN_RS19965, PSEEN_RS19970, rsuA, PSEEN4318
Mixed, incl. Zinc finger, FPG/IleRS-type, and PUA domain superfamily: PSEEN_RS01290, PSEEN_RS01295, mutM, PSEEN_RS05495, PSEEN_RS05500
Mixed, incl. tRNA threonylcarbamoyladenosine modification, and Mismatched DNA binding: PSEEN_RS00090, trkA, sun, fmt, def-1, tsaC, gcp, tsaB, PSEEN_RS07020, PSEEN_RS18065, mutS, hflX, hfq, miaA, mutL, amiC, tsaE, nnrD
Mixed, incl. Protein secretion by the type II secretion system, and Pilus organization: dprA, pilT, pilM, pilN, PSEEN_RS01515, PSEEN_RS01520, PSEEN_RS07000, PSEEN_RS07500, PSEEN_RS09820, PSEEN_RS09825, PSEEN_RS09830, gspI, XcpT-2, gspK, gspL, gspM, gspD, XcpR-2, gspF, PSEEN_RS11430, PSEEN_RS11435, gspG, PSEEN_RS11445, PSEEN_RS16090, PSEEN_RS19755, PSEEN_RS19765, PSEEN_RS19770, PSEEN_RS19775, gspH, PSEEN_RS19795, PSEEN_RS19805, PSEEN_RS19810, PSEEN_RS19815, rsmI, PSEEN_RS20840, PSEEN_RS20845, PSEEN_RS20855, PSEEN_RS20860, pilA, pilC, pilD, thiO, pilE, PSEEN_RS21670, PSEEN_RS21675, pilV, PSEEN_RS21685, PSEEN_RS23685, PSEEN_RS24530, PSEEN_RS24875, PSEEN_RS24890, PSEEN_RS24895, PSEEN_RS24900, PSEEN_RS24905, PSEEN_RS24910, radC
Protein secretion by the type II secretion system, and Pilus organization: pilT, pilM, pilN, PSEEN_RS01515, PSEEN_RS01520, PSEEN_RS09820, PSEEN_RS09825, PSEEN_RS09830, gspI, XcpT-2, gspK, gspL, gspM, gspD, XcpR-2, gspF, PSEEN_RS11430, PSEEN_RS11435, gspG, PSEEN_RS11445, PSEEN_RS16090, PSEEN_RS19755, PSEEN_RS19765, PSEEN_RS19770, PSEEN_RS19775, gspH, PSEEN_RS19795, PSEEN_RS19805, PSEEN_RS19810, PSEEN_RS19815, pilA, pilC, pilD, thiO, pilE, PSEEN_RS21670, PSEEN_RS21675, pilV, PSEEN_RS21685, PSEEN_RS24530
Protein secretion by the type II secretion system, and Type II secretion system protein GspE, N-terminal superfamily: PSEEN_RS09820, PSEEN_RS09825, PSEEN_RS09830, gspI, XcpT-2, gspK, gspL, gspM, gspD, XcpR-2, gspF, PSEEN_RS11430, PSEEN_RS11435, gspG, PSEEN_RS11445, PSEEN_RS16090, PSEEN_RS19755, PSEEN_RS19765, PSEEN_RS19770, PSEEN_RS19775, gspH, PSEEN_RS19795, PSEEN_RS19805, PSEEN_RS19810, PSEEN_RS19815
Protein secretion by the type II secretion system, and Type II secretion system protein GspE, N-terminal superfamily: PSEEN_RS09820, PSEEN_RS09825, gspI, XcpT-2, gspK, gspL, gspM, gspD, XcpR-2, gspF, PSEEN_RS19755, PSEEN_RS19765, PSEEN_RS19770, PSEEN_RS19775, gspH, gspG, PSEEN_RS19795, PSEEN_RS19810, PSEEN_RS19815
Mixed, incl. tRNA threonylcarbamoyladenosine modification, and Mismatched DNA binding: tsaC, gcp, tsaB, PSEEN_RS07020, mutS, hflX, hfq, miaA, mutL, amiC, tsaE, nnrD
Type II protein secretion system complex, and GspK, central domain superfamily: PSEEN_RS09820, PSEEN_RS09825, gspI, XcpT-2, gspK, gspM, gspD, XcpR-2, gspF
GspK, central domain superfamily, and Type II transport protein GspH: PSEEN_RS09820, PSEEN_RS09825, gspI, gspK
Type II protein secretion system complex: XcpT-2, gspM, gspD, XcpR-2, gspF
Mixed, incl. N-acetylmuramoyl-L-alanine amidase activity, and Ribokinase-like: hflX, hfq, miaA, amiC, nnrD
Protein secretion by the type II secretion system, and Type II/IV secretion system protein: PSEEN_RS19755, gspM, PSEEN_RS19770, PSEEN_RS19775, gspH, gspG, gspF, PSEEN_RS19795, gspD, PSEEN_RS19810
Type II protein secretion system complex: gspH, gspG, gspF, PSEEN_RS19795, gspD
Type IV pilus assembly, and Type II/IV secretion system protein: pilT, pilM, pilN, PSEEN_RS01515, PSEEN_RS01520, pilA, pilC, pilD, thiO, pilE, PSEEN_RS21670, PSEEN_RS21675, pilV, PSEEN_RS21685, PSEEN_RS24530
Type IV pilus assembly, and Type II/IV secretion system protein: pilT, pilM, pilN, PSEEN_RS01515, PSEEN_RS01520, pilC, pilD, PSEEN_RS24530
Pilus assembly: pilE, PSEEN_RS21670, PSEEN_RS21675, pilV, PSEEN_RS21685
Mostly uncharacterized, incl. RuvA domain 2-like, and Maf-like protein: dprA, PSEEN_RS07000, PSEEN_RS07500, rsmI, PSEEN_RS20840, PSEEN_RS20845, PSEEN_RS20855, PSEEN_RS20860, PSEEN_RS23685, PSEEN_RS24875, PSEEN_RS24890, PSEEN_RS24895, PSEEN_RS24900, PSEEN_RS24905, PSEEN_RS24910, radC
Mixed, incl. RuvA domain 2-like, and Maf-like protein: dprA, PSEEN_RS07000, PSEEN_RS07500, rsmI, PSEEN_RS20840, PSEEN_RS20845, PSEEN_RS20855, PSEEN_RS20860, PSEEN_RS23685, PSEEN_RS24900, radC
Mixed, incl. RuvA domain 2-like, and Maf-like protein: dprA, PSEEN_RS07000, PSEEN_RS07500, PSEEN_RS23685, PSEEN_RS24900, radC
Mixed, incl. rRNA 2-O-methylation, and Protein of unknown function DUF903: rsmI, PSEEN_RS20840, PSEEN_RS20845, PSEEN_RS20855, PSEEN_RS20860
Mixed, incl. Alpha/beta hydrolase fold-3, and Peptidase M48: PSEEN_RS24875, PSEEN_RS24890, PSEEN_RS24895, PSEEN_RS24905, PSEEN_RS24910
Mixed, incl. Acetyltransferase (GNAT) domain, and AbrB family: PSEEN_RS05795, PSEEN_RS08515, PSEEN_RS08520, PSEEN_RS08575, PSEEN_RS08580, PSEEN_RS09135, PSEEN_RS09140, PSEEN_RS09890, PSEEN_RS10460, PSEEN_RS10465, PSEEN_RS13910, PSEEN_RS13915, PSEEN_RS14680, PSEEN_RS15340, PSEEN_RS18195, PSEEN_RS18490, PSEEN_RS19900, PSEEN_RS19905, PSEEN_RS19910, PSEEN_RS19915, PSEEN_RS19920, PSEEN_RS19925, PSEEN_RS19930, PSEEN_RS19935, PSEEN_RS21160
Mostly uncharacterized, incl. AbrB family, and META domain: PSEEN_RS05795, PSEEN_RS08515, PSEEN_RS08520, PSEEN_RS09135, PSEEN_RS09140, PSEEN_RS09890, PSEEN_RS13910, PSEEN_RS13915, PSEEN_RS14680, PSEEN_RS15340, PSEEN_RS18195, PSEEN_RS19900, PSEEN_RS19905, PSEEN_RS19910, PSEEN_RS19915, PSEEN_RS19920, PSEEN_RS19925, PSEEN_RS19930, PSEEN_RS19935
Mixed, incl. AbrB family, and Two-component sensor kinase N-terminal: PSEEN_RS08515, PSEEN_RS08520, PSEEN_RS09890, PSEEN_RS15340, PSEEN_RS18195, PSEEN_RS19900, PSEEN_RS19905, PSEEN_RS19910, PSEEN_RS19915, PSEEN_RS19920, PSEEN_RS19925, PSEEN_RS19930, PSEEN_RS19935
Mixed, incl. AbrB family, and Outer membrane porin, bacterial: PSEEN_RS19910, PSEEN_RS19915, PSEEN_RS19920, PSEEN_RS19925, PSEEN_RS19930
tRNA threonylcarbamoyladenosine modification: tsaC, gcp, tsaB, PSEEN_RS07020, tsaE
Mixed, incl. META domain, and Inner membrane protein YebE: PSEEN_RS05795, PSEEN_RS09135, PSEEN_RS09140, PSEEN_RS13910, PSEEN_RS13915, PSEEN_RS14680
Mixed, incl. Peptidyl-lysine acetylation, and EamA domain: PSEEN_RS08575, PSEEN_RS08580, PSEEN_RS10460, PSEEN_RS10465, PSEEN_RS18490, PSEEN_RS21160
Mostly uncharacterized, incl. Oxidoreductase activity, acting on single donors with incorporation of molecular oxygen, and DoxX: PSEEN_RS01285, PSEEN_RS06760, PSEEN_RS06765, PSEEN_RS26910, PSEEN_RS06775, PSEEN_RS06780, PSEEN_RS07310, PSEEN_RS07315, PSEEN_RS07320, PSEEN_RS07330, tpm, PSEEN_RS09610, PSEEN_RS09615, PSEEN_RS09620, PSEEN_RS09625, prtI, prtR, PSEEN_RS10575, PSEEN_RS10585, PSEEN_RS10590, PSEEN_RS11170, PSEEN_RS11175, PSEEN_RS11575, PSEEN_RS11580, PSEEN_RS12275, PSEEN_RS13820, PSEEN_RS13930, PSEEN_RS14430, PSEEN_RS15120, PSEEN_RS15125, PSEEN_RS15130, bufB, PSEEN_RS15140, PSEEN_RS15145, PSEEN_RS15425, PSEEN_RS15430, PSEEN_RS15495, PSEEN_RS15500, PSEEN_RS15505, PSEEN_RS16760, PSEEN_RS16765, PSEEN_RS26710, PSEEN_RS26715, PSEEN_RS18220, PSEEN_RS18225, PSEEN_RS26740, PSEEN_RS21265, PSEEN_RS26745, PSEEN_RS21270, PSEEN_RS21275, hasAp, PSEEN_RS25835, mscL, mgtA
Mostly uncharacterized, incl. Oxidoreductase activity, acting on single donors with incorporation of molecular oxygen, and DoxX: PSEEN_RS01285, PSEEN_RS07310, PSEEN_RS07315, PSEEN_RS07320, PSEEN_RS07330, tpm, PSEEN_RS09610, PSEEN_RS09615, PSEEN_RS09620, PSEEN_RS09625, prtI, prtR, PSEEN_RS10575, PSEEN_RS10585, PSEEN_RS10590, PSEEN_RS11170, PSEEN_RS11175, PSEEN_RS11575, PSEEN_RS11580, PSEEN_RS12275, PSEEN_RS13820, PSEEN_RS13930, PSEEN_RS14430, PSEEN_RS15120, PSEEN_RS15125, PSEEN_RS15130, bufB, PSEEN_RS15140, PSEEN_RS15145, PSEEN_RS15425, PSEEN_RS15430, PSEEN_RS15495, PSEEN_RS15500, PSEEN_RS15505, PSEEN_RS16760, PSEEN_RS16765, PSEEN_RS26740, PSEEN_RS21265, PSEEN_RS26745, PSEEN_RS21270, PSEEN_RS21275, mgtA
